# Tryptophan metabolism - Methanothrix harundinacea
KEGG pathway mhi00380
Organism: Methanothrix harundinacea (Prokaryotes > Archaea > Methanobacteriota > Methanothrix)
Genes are placed on KEGG's reference pathway by orthology. The organism may not use every step.
Class: Metabolism > Amino acid metabolism

## Reactions
  3-Hydroxyanthranilate => Cinnavalininate. 2 3-Hydroxyanthranilate + 4 Oxygen <=> Cinnavalininate + 2 Superoxide + 2 Hydrogen peroxide + 2 H+ (R02670, EC 1.11.1.21). Catalysed by catalase-peroxidase: Mhar_0135.
  Acetoacetyl-CoA => Acetyl-CoA. 2 Acetyl-CoA <=> CoA + Acetoacetyl-CoA (R00238, EC 2.3.1.9). Catalysed by acetyl-CoA C-acetyltransferase: Mhar_2085.
